Propanoyl-CoA degradation in Ancylostoma ceylanicum

Class: Metabolic intermediate metabolism. Proteins placed by automatic annotation (unreviewed entries).

Sub-pathway: succinyl-CoA from propanoyl-CoA
Step 1 of 3: propionyl-CoA carboxylase (EC 6.4.1.3). Genes: Acey_s0083.g1666 (Y032_0083g1666, A0A016TQF4), ANCCEY_05442 (A0A0D6M6I1)
  propanoyl-CoA + hydrogencarbonate + ATP = (S)-methylmalonyl-CoA + ADP + phosphate + H(+) [RHEA:23720]
  butanoyl-CoA + hydrogencarbonate + ATP = (2S)-ethylmalonyl-CoA + ADP + phosphate + H(+) [RHEA:59520]
